Amino acid metabolism > biosynthesis > shikimate family > shikimate pathway > shikimate kinase
Triticum turgidum, MapMan bin assignment (PLAZA 5.0)

Identifier: 4.1.5.1.4
Parent bin: Amino acid metabolism > biosynthesis > shikimate family > shikimate pathway

Genes assigned to this bin (8):
TRITD2Bv1G243570, TRITD2Av1G278690, TRITD3Av1G023690, TRITD3Bv1G027790, TRITD6Bv1G177460, TRITD6Av1G188200, TRITD7Av1G059840, TRITD7Bv1G037430
